Threonine biosynthesis in Zhaonella formicivorans K32

Genome GCF_004353525.1 (Clostridia); 3 of 3 orthologous groups present.

- ThrB, Homoserine kinase (COG0083; EC 2.7.1.39): EYS13_RS04040 (WP_227766179.1, 315 aa)
- SrkA, Homoserine kinase (COG2334; EC 2.7.1.39): EYS13_RS12690 (WP_227763286.1, 412 aa)
- ThrC, Threonine synthase (COG0498; EC 4.2.3.1): EYS13_RS00505 (WP_227764919.1, 417 aa), EYS13_RS02025 (WP_227765454.1, 499 aa)
